Organism: Manihot esculenta
Source: MapMan bin assignment (MapMan store resource 540)

Genes assigned to this bin (2):
- LOC110630446 (26S proteasome non-ATPase regulatory subunit 2 homolog A)
- LOC110627558 (26S proteasome non-ATPase regulatory subunit 2 homolog A)

MapMan bin: Protein homeostasis > ubiquitin-proteasome system > 26S proteasome > 19S regulatory particle > base subcomplex > regulatory component RPN1
Identifier: 19.2.5.2.1.7
Parent bin: Protein homeostasis > ubiquitin-proteasome system > 26S proteasome > 19S regulatory particle > base subcomplex
